Aminobenzoate degradation - Shewanella carassii
KEGG pathway scaa00627
Organism: Shewanella carassii (Prokaryotes > Bacteria > other Gammaproteobacteria > Shewanella)
The steps and any description are KEGG's general ones. This genome's genes are matched to them by orthology.
Only part of this genome's gene assignments is listed here.
Class: Metabolism > Xenobiotics biodegradation and metabolism

Reactions
* Benzoyl phosphate => Benzoate. Benzoyl phosphate + H2O <=> Benzoate + Orthophosphate (R01421, EC 3.6.1.7). Catalysed by acylphosphatase: acyP (TUM17387_15370).
* Phenol => 4-Hydroxybenzoate. 4-Hydroxybenzoate <=> Phenol + CO2 (R01238, EC 4.1.1.61). Catalysed by flavin prenyltransferase: ubiX (TUM17387_30450).
